A KEGG organism pathway
Organism: Phocoena sinus (vaquita) (Eukaryotes > Animals > Mammals > Artiodactyla)
The steps and any description are KEGG's general ones. This genome's genes are matched to them by orthology.

Interactions and regulation (reference wiring, genes placed by orthology):
Key: -> activation, -| inhibition, => induced expression, =| repressed expression, --- binding, -+- dissociation, ..> indirect effect, -/- lost interaction, ... state change.
CRB1/CRB2 --- CRB1/CRB2
CDH1 --- CDH1
PARD3 --- PARD6G group (PARD6G, PARD6B, PARD6A, 116744257 [PARD6])
PARD6G group --- PRKCZ/PRKCI
PATJ --- PALS1
PALS1 --- AMOT
AMOT --- YAP1/WWTR1
WTIP/AJUBA/LIMD1 -| SAV1; LATS2/LATS1
LATS2/LATS1 -| YAP1/WWTR1 (phosphorylation)
the complex of LLGL1/LLGL2 + SCRIB + DLG1 group (DLG1, DLG2, DLG3, DLG4, DLG5) -| YAP1/WWTR1 (indirect effect)
the complex of WWC1 + NF2 + FRMD1/FRMD6 -> STK3/116763697 [STK3] (indirect effect)
STK3/116763697 [STK3] -> LATS2/LATS1; MOB1B/MOB1A (phosphorylation)
BTRC/FBXW11 -| YAP1/WWTR1
CSNK1D/116760123 [CSNK1E] -| YAP1/WWTR1
the complex of YAP1/WWTR1 + TP73 => BBC3
the complex of YAP1/WWTR1 + TEAD2 group (TEAD2, TEAD1, TEAD4, TEAD3, 116755578 [TEAD]) => CCN2; GLI2
TGFB1/TGFB2/TGFB3 -> TGFBR1/TGFBR2
TGFBR1/TGFBR2 -> SMAD2/SMAD3 (phosphorylation)
SMAD2/SMAD3 -> BMPR1A/BMPR1B/BMPR2; SMAD1 (phosphorylation)
SMAD2/SMAD3 --- SMAD4
BMPR1A/BMPR1B/BMPR2 -> SMAD1 (phosphorylation)
SMAD1 --- SMAD4
the complex of SMAD7 + YAP1 -| TGFBR1/TGFBR2; SMAD2/SMAD3
RASSF6/116757020 [RASSF6] -| STK3/116763697 [STK3]
RASSF1 -> STK3/116763697 [STK3]
PPP2CB group (PPP2CB, PPP2CA, PPP2R1A, PPP2R1B, PPP2R2D, PPP2R2B, PPP2R2C, PPP2R2A, 116746197 [PPP2R2]) -| STK3/116763697 [STK3] (dephosphorylation)
PPP2CB group -> YAP1/WWTR1 (dephosphorylation)
the complex of PPP1CC/PPP1CA/PPP1CB + TP53BP2 -> YAP1/WWTR1 (dephosphorylation)
YAP1/WWTR1 => AREG; BIRC5/116747138 [BIRC5]; AFP; ITGB2; FGF1
the complex of SMAD4 + YAP1/WWTR1 + SMAD2/SMAD3 => SMAD7; SERPINE1; CCN2
BMP2 group (BMP2, BMP4, BMP5, BMP6, BMP7, GDF5, GDF6, GDF7, AMH) -> BMPR1A/BMPR1B/BMPR2
WNT1 group (WNT1, WNT2B, WNT2, WNT3, WNT3A, WNT4, WNT5B, WNT5A, WNT6, WNT7B, WNT7A, WNT8B, WNT8A, WNT9B, WNT9A, WNT10A, WNT10B, WNT11, WNT16) -> FZD7 group (FZD7, FZD1, FZD2, FZD3, FZD4, FZD8, FZD5, FZD6, FZD10, FZD9)
FZD7 group -> DVL1/DVL2/DVL3
the complex of CSNK1D/116760123 [CSNK1E] + DVL1/DVL2/DVL3 -| GSK3B
GSK3B -| the complex of CTNNB1 + APC/APC2 + AXIN1/AXIN2 (phosphorylation)
the complex of WWTR1 + YWHAB group (YWHAB, YWHAZ, YWHAQ, YWHAE, YWHAH, YWHAG, 116745690 [YWHAB_Q_Z], 116751721 [YWHAB_Q_Z], 116754678 [YWHAB_Q_Z], 116760120 [YWHAB_Q_Z], 116753144 [YWHAG_H]) -| CSNK1D/116760123 [CSNK1E]
CTNNB1 -> TCF7 group (TCF7, TCF7L1, TCF7L2, LEF1)
the complex of SMAD1 + SMAD4 + YAP1 => ID1; ID2
the complex of TCF7 group + TEAD2 group + YAP1 => AXIN1/AXIN2; NKD1/NKD2; MYC; CCND1/CCND2/CCND3; SOX2; SNAI2; BIRC3 group (BIRC3, BIRC2, BIRC5, 116747138 [BIRC5])
ACTB/ACTG1 -> STK3/116763697 [STK3] (indirect effect)
CTNNA3 group (CTNNA3, CTNNA1, CTNNA2, 116754301 [CTNNA]) -> YWHAB group
YWHAB group --- YAP1/WWTR1

Genes:
WNT2B (116755450): protein Wnt-2b isoform X1 [K00182]
WNT2 (116759451): protein Wnt-2 [K00182]
WNT3 (116745869): proto-oncogene Wnt-3 [K00312]
WNT3A (116751887): protein Wnt-3a [K00312]
WNT4 (116754275): protein Wnt-4 isoform X1 [K00408]
WNT5B (116760283): protein Wnt-5b [K00444]
WNT5A (116761605): protein Wnt-5a isoform X1 [K00444]
WNT6 (116756869): protein Wnt-6 [K00445]
WNT7B (116759994): protein Wnt-7b isoform X1 [K00572]
WNT7A (116761552): protein Wnt-7a [K00572]
WNT8B (116741316): protein Wnt-8b [K00714]
WNT8A (116751738): protein Wnt-8a [K00714]
WNT9B (116746196): protein Wnt-9b [K01064]
WNT9A (116751969): protein Wnt-9a [K01064]
WNT10A (116756858): protein Wnt-10a [K01357]
WNT10B (116759996): protein Wnt-10b isoform X1 [K01357]
WNT11 (116758752): protein Wnt-11 isoform X1 [K01384]
WNT16 (116759015): protein Wnt-16 [K01558]
APC (116750639): adenomatous polyposis coli protein isoform X1 [K02085]
APC2 (116750869): LOW QUALITY PROTEIN: adenomatous polyposis coli protein 2 [K02085]
CTNNB1 (116761571): LOW QUALITY PROTEIN: catenin beta-1 [K02105]
AXIN1 (116739932): axin-1 isoform X1 [K02157]
FZD2 (116744946): frizzled-2 [K02235]
FZD3 (116756139): frizzled-3 [K02329]
DVL1 (116742332): LOW QUALITY PROTEIN: segment polarity protein dishevelled homolog DVL-1 [K02353]
DVL2 (116745055): segment polarity protein dishevelled homolog DVL-2 isoform X1 [K02353]
DVL3 (116752760): segment polarity protein dishevelled homolog DVL-3 isoform X1 [K02353]
FZD4 (116758262): frizzled-4 [K02354]
FZD8 (116749550): frizzled-8 [K02375]
FZD5 (116756473): frizzled-5 [K02375]
FZD6 (116742637): frizzled-6 isoform X1 [K02376]
FZD7 (116757022): frizzled-7 [K02432]
FZD1 (116759560): frizzled-1 [K02432]
TCF7 (116752164): transcription factor 7 isoform X1 [K02620]
FZD10 (116738939): LOW QUALITY PROTEIN: frizzled-10 [K02842]
FZD9 (116740287): frizzled-9 [K02842]
GSK3B (116752844): glycogen synthase kinase-3 beta isoform X1 [K03083; EC 2.7.11.26]
WNT1 (116761039): LOW QUALITY PROTEIN: proto-oncogene Wnt-1 [K03209]
NKD1 (116744534): naked cuticle [K03213]
NKD2 (116751423): naked cuticle [K03213]
BTRC (116741721): F-box/WD repeat-containing protein 1A [K03362]
FBXW11 (116750864): F-box/WD repeat-containing protein 11 isoform X1 [K03362]
PPP2R1A (116743774): serine/threonine-protein phosphatase 2A 65 kDa regulatory subunit A alpha isoform isoform X1 [K03456]
PPP2R1B (116757415): serine/threonine-protein phosphatase 2A 65 kDa regulatory subunit A beta isoform isoform X1 [K03456]
SERPINE1 (116739522): plasminogen activator inhibitor 1 isoform X1 [K03982]
PARD3 (116748687): partitioning defective 3 homolog isoform X1 [K04237]
PPP2R2D (116741434): serine/threonine-protein phosphatase 2A 55 kDa regulatory subunit B delta isoform isoform X1 [K04354]
116746197: LOW QUALITY PROTEIN: serine/threonine-protein phosphatase 2A 55 kDa regulatory subunit B beta isoform-like [K04354]
PPP2R2B (116752026): serine/threonine-protein phosphatase 2A 55 kDa regulatory subunit B beta isoform isoform X1 [K04354]
PPP2R2C (116754762): protein phosphatase 2, regulatory subunit B, gamma isoform X1 [K04354]
PPP2R2A (116755706): serine/threonine-protein phosphatase 2A 55 kDa regulatory subunit B alpha isoform isoform X1 [K04354]
MYC (116742545): myc proto-oncogene protein [K04377]
PPP2CB (116746674): serine/threonine-protein phosphatase 2A catalytic subunit beta isoform [K04382; EC 3.1.3.16]
PPP2CA (116750919): serine/threonine-protein phosphatase 2A catalytic subunit alpha isoform [K04382; EC 3.1.3.16]
AXIN2 (116746232): LOW QUALITY PROTEIN: axin-2 [K04385]
TGFBR2 (116761798): TGF-beta receptor type-2 [K04388; EC 2.7.11.30]
STK3 (116742624): serine/threonine-protein kinase 3 [K04412]
116763697: LOW QUALITY PROTEIN: serine\/threonine-protein kinase 3-like [K04412]
TCF7L1 (116764402): transcription factor 7-like 1 [K04490]
TCF7L2 (116741601): transcription factor 7-like 2 isoform X1 [K04491]
LEF1 (116753891): lymphoid enhancer-binding factor 1 isoform X1 [K04492]
SMAD2 (116738762): mothers against decapentaplegic homolog 2 [K04500]
SMAD4 (116764896): mothers against decapentaplegic homolog 4 [K04501]
CCND1 (116757387): G1/S-specific cyclin-D1 isoform X1 [K04503]
BMP4 (116749741): bone morphogenetic protein 4 [K04662]
BMP5 (116762223): bone morphogenetic protein 5 [K04663]
GDF5 (116740558): growth differentiation factor 5 [K04664]
AMH (116752063): muellerian-inhibiting factor [K04665]
BMPR2 (116756498): bone morphogenetic protein receptor type-2 [K04671; EC 2.7.11.30]
BMPR1A (116741641): bone morphogenetic protein receptor type-1A [K04673; EC 2.7.11.30]
TGFBR1 (116755848): TGF-beta receptor type-1 isoform X1 [K04674; EC 2.7.11.30]
SMAD1 (116754434): mothers against decapentaplegic homolog 1 [K04676]
ID1 (116739487): DNA-binding protein inhibitor ID-1 [K04680]
CDH1 (116743680): cadherin-1 [K05689]
CTNNA3 (116741984): catenin alpha-3 [K05691]
CTNNA1 (116750554): catenin alpha-1 isoform X1 [K05691]
116754301: LOW QUALITY PROTEIN: catenin alpha-1-like [K05691]
CTNNA2 (116764695): catenin alpha-2 isoform X1 [K05691]
ACTB (116739532): actin, cytoplasmic 1 isoform X1 [K05692]
ACTG1 (116745324): actin, cytoplasmic 2 [K05692]
SNAI2 (116742774): zinc finger protein SNAI2 [K05706]
PRKCI (116753166): protein kinase C iota type isoform X1 [K06069; EC 2.7.11.13]
PALS1 (116748040): MAGUK p55 subfamily member 5 [K06091]
PATJ (116759938): InaD-like protein [K06092]
PARD6G (116739184): partitioning defective 6 homolog gamma [K06093]
PARD6B (116740930): partitioning defective 6 homolog beta [K06093]
116744257: LOW QUALITY PROTEIN: partitioning defective 6 homolog beta-like [K06093]
PARD6A (116744548): partitioning defective 6 homolog alpha isoform X1 [K06093]
LLGL1 (116745169): lethal(2) giant larvae protein [K06094]
LLGL2 (116746083): lethal(2) giant larvae protein [K06094]
PPP1CC (116739009): serine/threonine-protein phosphatase PP1-gamma catalytic subunit isoform X1 [K06269; EC 3.1.3.16]
PPP1CA (116757793): serine/threonine-protein phosphatase PP1-alpha catalytic subunit [K06269; EC 3.1.3.16]
PPP1CB (116764122): LOW QUALITY PROTEIN: serine/threonine-protein phosphatase PP1-beta catalytic subunit [K06269; EC 3.1.3.16]
ITGB2 (116753324): LOW QUALITY PROTEIN: integrin beta-2 [K06464]
YWHAE (116745257): 14-3-3 protein epsilon [K06630]
MOB1B (116754166): MOB kinase activator 1 [K06685]
MOB1A (116764268): MOB kinase activator 1 [K06685]
CCN2 (116763670): connective tissue growth factor (insulin-like growth factor-binding protein 8) [K06827]
BIRC5 (116745382): baculoviral IAP repeat-containing protein 5 [K08731]
116747138: LOW QUALITY PROTEIN: baculoviral IAP repeat-containing protein 5-like [K08731]
LATS2 (116743027): serine/threonine-protein kinase LATS2 [K08791; EC 2.7.11.1]
LATS1 (116763375): serine/threonine-protein kinase LATS1 [K08791; EC 2.7.11.1]
CSNK1D (116745348): LOW QUALITY PROTEIN: casein kinase I [K08959; EC 2.7.11.1]
116760123: casein kinase I isoform X1 [K08960; EC 2.7.11.1]
TEAD2 (116743575): LOW QUALITY PROTEIN: transcriptional enhancer factor TEF-4 [K09448]
116755578: LOW QUALITY PROTEIN: transcriptional enhancer factor TEF-4-like [K09448]
TEAD1 (116757480): transcriptional enhancer factor TEF-1 isoform X1 [K09448]
TEAD4 (116761247): transcriptional enhancer factor TEF-3 [K09448]
TEAD3 (116762636): transcriptional enhancer factor TEF-5 [K09448]
AREG (116754393): amphiregulin [K09782]
RASSF1 (116762337): ras association domain-containing protein 1 isoform X1 [K09850]
RASSF6 (116753832): Ras association domain-containing protein 6 [K09854]
116757020: Ras association domain-containing protein 6 [K09854]
BBC3 (116744488): bcl-2-binding component 3 [K10132]
TP73 (116740367): tumor protein p73 isoform X1 [K10148]
CCND2 (116760293): G1/S-specific cyclin-D2 isoform X1 [K10151]
CCND3 (116762780): G1/S-specific cyclin-D3 isoform X1 [K10152]
DLG4 (116745053): discs large protein 4 [K11828]
DLG2 (116758476): disks large homolog 2 isoform X1 [K12075]
DLG1 (116752867): disks large homolog 1 isoform X1 [K12076]
TGFB1 (116743550): transforming growth factor beta-1 proprotein isoform X1 [K13375]
TGFB2 (116747679): transforming growth factor beta-2 proprotein isoform X1 [K13376]
TGFB3 (116749145): transforming growth factor beta-3 proprotein [K13377]
BMPR1B (116754357): bone morphogenetic protein receptor type-1B isoform X1 [K13578; EC 2.7.11.30]
BIRC3 (116757989): baculoviral IAP repeat-containing protein 3 isoform X1 [K16060]
BIRC2 (116758079): LOW QUALITY PROTEIN: baculoviral IAP repeat-containing protein 2 [K16060]
AFP (116754318): alpha-fetoprotein [K16144]
SCRIB (116742404): protein scribble [K16175]
YWHAB (116740099): 14-3-3 protein beta/alpha [K16197]
YWHAZ (116742171): 14-3-3 protein zeta/delta [K16197]
116745690: 14-3-3 protein theta-like [K16197]
116751721: 14-3-3 protein beta/alpha-like [K16197]
116754678: LOW QUALITY PROTEIN: 14-3-3 protein zeta/delta-like [K16197]
116760120: LOW QUALITY PROTEIN: 14-3-3 protein zeta/delta-like [K16197]
YWHAQ (116764225): 14-3-3 protein theta isoform X1 [K16197]
YWHAH (116738823): 14-3-3 protein eta isoform X1 [K16198]
YWHAG (116740301): 14-3-3 protein gamma [K16198]
116753144: LOW QUALITY PROTEIN: 14-3-3 protein gamma-like [K16198]
BMP6 (116762585): bone morphogenetic protein 6 [K16620]
BMP7 (116740915): bone morphogenetic protein 7 [K16621]
CRB1 (116743883): protein crumbs [K16681]
CRB2 (116755200): protein crumbs [K16681]
WTIP (116744131): Wilms tumor protein 1-interacting protein isoform X1 [K16682]
AJUBA (116749487): LIM domain-containing protein ajuba [K16682]
LIMD1 (116762453): LIM domain-containing protein 1 [K16682]
NF2 (116738853): merlin [K16684]
WWC1 (116751219): protein KIBRA [K16685]
SAV1 (116748403): scaffold protein salvador [K16686]
YAP1 (116757898): transcriptional coactivator YAP1 [K16687]
SOX2 (116753065): transcription factor SOX-2 [K16796]
GLI2 (116757046): zinc finger protein GLI2 [K16798]
AMOT (116747870): angiomotin [K16819]
WWTR1 (116753162): WW domain-containing transcription regulator protein 1 [K16820]
FRMD1 (116763442): FERM domain-containing protein 1 [K16821]
FRMD6 (116749387): FERM domain-containing protein 6 [K16822]
TP53BP2 (116740331): apoptosis-stimulating of p53 protein 2 isoform X1 [K16823]
ID2 (116764720): DNA-binding protein inhibitor ID-2 [K17693]
FGF1 (116751451): fibroblast growth factor 1 isoform X1 [K18496]
PRKCZ (116752778): protein kinase C zeta type isoform X1 [K18952; EC 2.7.11.13]
SMAD7 (116738829): mothers against decapentaplegic homolog 7 [K19631]
GDF6 (116742565): growth differentiation factor 6 [K20012]
GDF7 (116764625): growth/differentiation factor 7 [K20013]
DLG3 (116747376): disks large homolog 3 isoform X1 [K21098]
BMP2 (116740858): bone morphogenetic protein 2 isoform X1 [K21283]
SMAD3 (116749508): mothers against decapentaplegic homolog 3 isoform X1 [K23605]
DLG5 (116741564): discs large protein 5 [K24050]

This pathway is Hippo signaling pathway - Phocoena sinus (vaquita).
KEGG pathway psiu04390
Class: Environmental Information Processing > Signal transduction

Hippo signaling is an evolutionarily conserved signaling pathway that controls organ size from flies to humans. In humans and mice, the pathway consists of the MST1 and MST2 kinases, their cofactor Salvador and LATS1 and LATS2. In response to high cell densities, activated LATS1/2 phosphorylates the transcriptional coactivators YAP and TAZ, promoting its cytoplasmic localization, leading to cell apoptosis and restricting organ size overgrowth. When the Hippo pathway is inactivated at low cell density, YAP/TAZ translocates into the nucleus to bind to the transcription enhancer factor (TEAD/TEF) family of transcriptional factors to promote cell growth and proliferation. YAP/TAZ also interacts with other transcriptional factors or signaling molecules, by which Hippo pathway-mediated processes are interconnected with those of other key signaling cascades, such as those mediated by TGF-beta and Wnt growth factors.
